Pathway: Fluorobenzoate degradation - Cycloclasticus zancles
KEGG pathway cza00364
Organism: Cycloclasticus zancles (Prokaryotes > Bacteria > other Gammaproteobacteria > Cycloclasticus)
Derived from the reference map by orthology, which does not show that the pathway is active here.
Class: Metabolism > Xenobiotics biodegradation and metabolism

[Reactions]
* 2-Fluorobenzoate => 2-Fluorocyclohexadiene-cis,cis-1,2-diol-1-carboxylate. 2-Fluorobenzoate + NADH + H+ + Oxygen <=> 2-Fluorocyclohexadiene-cis,cis-1,2-diol-1-carboxylate + NAD+ (R08100, EC 1.14.12.10). Catalysed by benzoate/toluate 1,2-dioxygenase subunit alpha: CYCME_1636, CYCME_2119; benzoate/toluate 1,2-dioxygenase subunit beta: CYCME_1635, CYCME_2118, CYCME_0229.
* 2-Fluorobenzoate => 6-Fluorocyclohexadiene-cis,cis-1,2-diol-1-carboxylate. 2-Fluorobenzoate + NADH + H+ + Oxygen <=> 6-Fluorocyclohexadiene-cis,cis-1,2-diol-1-carboxylate + NAD+ (R08101, EC 1.14.12.10). Catalysed by benzoate/toluate 1,2-dioxygenase subunit alpha: CYCME_1636, CYCME_2119; benzoate/toluate 1,2-dioxygenase subunit beta: CYCME_1635, CYCME_2118, CYCME_0229.
* 3-Fluorobenzoate => 3-Fluorocyclohexadiene-cis,cis-1,2-diol-1-carboxylate. 3-Fluorobenzoate + NADH + Oxygen + H+ <=> 3-Fluorocyclohexadiene-cis,cis-1,2-diol-1-carboxylate + NAD+ (R08108, EC 1.14.12.10). Catalysed by benzoate/toluate 1,2-dioxygenase subunit alpha: CYCME_1636, CYCME_2119; benzoate/toluate 1,2-dioxygenase subunit beta: CYCME_1635, CYCME_2118, CYCME_0229.
* 3-Fluorocyclohexadiene-cis,cis-1,2-diol-1-carboxylate => 3-Fluorocatechol. 3-Fluorocyclohexadiene-cis,cis-1,2-diol-1-carboxylate + NAD+ <=> 3-Fluorocatechol + NADH + CO2 + H+ (R08111, EC 1.3.1.25). Catalysed by dihydroxycyclohexadiene carboxylate dehydrogenase: benD (CYCME_2563).
* 3-Fluorobenzoate => 5-Fluorocyclohexadiene-cis,cis-1,2-diol-1-carboxylate. 3-Fluorobenzoate + NADH + H+ + Oxygen <=> 5-Fluorocyclohexadiene-cis,cis-1,2-diol-1-carboxylate + NAD+ (R08109, EC 1.14.12.10). Catalysed by benzoate/toluate 1,2-dioxygenase subunit alpha: CYCME_1636, CYCME_2119; benzoate/toluate 1,2-dioxygenase subunit beta: CYCME_1635, CYCME_2118, CYCME_0229.
* 5-Fluorocyclohexadiene-cis,cis-1,2-diol-1-carboxylate => 4-Fluorocatechol. 5-Fluorocyclohexadiene-cis,cis-1,2-diol-1-carboxylate + NAD+ <=> 4-Fluorocatechol + NADH + CO2 + H+ (R08112, EC 1.3.1.25). Catalysed by dihydroxycyclohexadiene carboxylate dehydrogenase: benD.
* 4-Fluorobenzoate => 4-Fluorocyclohexadiene-cis,cis-1,2-diol-1-carboxylate. 4-Fluorobenzoate + NADH + H+ + Oxygen <=> 4-Fluorocyclohexadiene-cis,cis-1,2-diol-1-carboxylate + NAD+ (R08110, EC 1.14.12.10). Catalysed by benzoate/toluate 1,2-dioxygenase subunit alpha: CYCME_1636, CYCME_2119; benzoate/toluate 1,2-dioxygenase subunit beta: CYCME_1635, CYCME_2118, CYCME_0229.
* 4-Fluorocyclohexadiene-cis,cis-1,2-diol-1-carboxylate => 4-Fluorocatechol. 4-Fluorocyclohexadiene-cis,cis-1,2-diol-1-carboxylate + NAD+ <=> 4-Fluorocatechol + NADH + CO2 + H+ (R08113, EC 1.3.1.25). Catalysed by dihydroxycyclohexadiene carboxylate dehydrogenase: benD.
